Organism: Malaciobacter molluscorum LMG 25693. Proteins placed by automatic annotation (unreviewed entries).

Other members. Genes: CPU12_04185 (A0A2G1DKD2)

Pathway: sulfite reduction (sulfur metabolism) in Malaciobacter molluscorum LMG 25693.
